One subsystem of EMBL GEMs Pseudomonas pohangensis DSM 17875, a genome-scale metabolic model of Pseudomonas pohangensis DSM 17875: 74 reactions and 6 genes.
The model file names no subsystems; reactions are grouped by the subsystem or pathway that their identifiers have in BiGG, VMH, KEGG or MetaCyc, so a group may be only a fragment of its pathway.

1. D Glycerate 2 phosphate transport via diffusion extracellular to periplasm
   D-Glycerate 2-phosphate [extracellular space] ⇌ D-Glycerate 2-phosphate [periplasm]
   Genes: WP_090192824.1

2. 3 Phospho D glycerate transport via diffusion extracellular to periplasm
   3-Phospho-D-glycerate [extracellular space] ⇌ 3-Phospho-D-glycerate [periplasm]
   Genes: WP_090192824.1

3. Cisaconitat transport via diffusion extracellular to periplasm
   Cis-Aconitate [extracellular space] ⇌ Cis-Aconitate [periplasm]
   Genes: WP_090192824.1 or WP_090195235.1

4. Acetate transport via diffusion (extracellular to periplasm)
   Acetate [extracellular space] ⇌ Acetate [periplasm]
   Genes: WP_090194951.1 or WP_090195270.1

5. Adenine transport via diffusion (extracellular to periplasm)
   Adenine [extracellular space] ⇌ Adenine [periplasm]

6. D-alanyl-D-alanine (DalaDala) transport via diffusion (extracellular to periplasm)
   D-Alanyl-D-alanine [extracellular space] ⇌ D-Alanyl-D-alanine [periplasm]

7. L-alanine transport via diffusion (extracellular to periplasm)
   L-Alanine [extracellular space] ⇌ L-Alanine [periplasm]

8. L-arginine transport via diffusion (extracellular to periplasm)
   L-Arginine [extracellular space] ⇌ L-Arginine [periplasm]
   Genes: WP_090194671.1

9. Arsenite transport via diffusion (extracellular to periplasm)
   Arsenite [extracellular space] ⇌ Arsenite [periplasm]

10. L-aspartate transport via diffusion (extracellular to periplasm)
   L-Aspartate [extracellular space] ⇌ L-Aspartate [periplasm]

11. Butyrate transport via diffusion (extracellular to periplasm)
   Butyrate (n-C4:0) [extracellular space] ⇌ Butyrate (n-C4:0) [periplasm]
   Genes: WP_090194951.1 or WP_090195270.1

12. Calcium (Ca+2) transport via diffusion (extracellular to periplasm), EC 3.6.3.8
   Calcium [extracellular space] ⇌ Calcium [periplasm]
   Genes: WP_090194951.1 or WP_090195270.1

13. Cadmium (Cd+2) transport via diffusion (extracellular to periplasm)
   Cadmium [extracellular space] ⇌ Cadmium [periplasm]
   Genes: WP_090194951.1 or WP_090195270.1

14. Choline transport via diffusion (extracellular to periplasm)
   Choline [extracellular space] ⇌ Choline [periplasm]

15. Citrate transport via diffusion (extracellular to periplasm)
   Citrate [extracellular space] ⇌ Citrate [periplasm]
   Genes: WP_090195235.1

16. Chloride (Cl-1) transport via diffusion (extracellular to periplasm)
   Chloride [extracellular space] ⇌ Chloride [periplasm]
   Genes: WP_090194951.1 or WP_090195270.1

17. CO2 transport via diffusion (extracellular to periplasm)
   CO2 [extracellular space] ⇌ CO2 [periplasm]
   Genes: WP_090194951.1 or WP_090195270.1

18. Cobalt (Co+2) transport via diffusion (extracellular to periplasm)
   Co2+ [extracellular space] ⇌ Co2+ [periplasm]
   Genes: WP_090194951.1 or WP_090195270.1

19. Copper (Cu+2) transport via diffusion (extracellular to periplasm)
   Cu2+ [extracellular space] ⇌ Cu2+ [periplasm]
   Genes: WP_090194951.1 or WP_090195270.1

20. Copper (Cu+1) transport via diffusion (extracellular to periplasm)
   Cu+ [extracellular space] ⇌ Cu+ [periplasm]
   Genes: WP_090194951.1 or WP_090195270.1

21. D-Alanine transport via diffusion (extracellular to periplasm)
   D-Alanine [extracellular space] ⇌ D-Alanine [periplasm]

22. D-arabinose transport via diffusion (extracellular to periplasm)
   D Arabinose [extracellular space] ⇌ D Arabinose [periplasm]
   Genes: WP_090192824.1

23. Decanoate transport via diffusion (extracellular to periplasm)
   Decanoate (n-C10:0) [extracellular space] ⇌ Decanoate (n-C10:0) [periplasm]

24. Deoxyribose transport via diffusion extracellular to periplasm
   Deoxyribose [extracellular space] ⇌ Deoxyribose [periplasm]
   Genes: WP_090192824.1

25. Ethanol transport via diffusion (extracellular to periplasm)
   Ethanol [extracellular space] ⇌ Ethanol [periplasm]
   Genes: WP_090194951.1 or WP_090195270.1

26. Iron (II) transport via diffusion (extracellular to periplasm)
   Fe2+ [extracellular space] ⇌ Fe2+ [periplasm]
   Genes: WP_090194951.1 or WP_090195270.1

27. Iron (III) transport via diffusion (extracellular to periplasm)
   Fe3+ [extracellular space] ⇌ Fe3+ [periplasm]
   Genes: WP_090194951.1 or WP_090195270.1

28. Formamide transport via diffusion extracellular to periplasm
   Formamide [extracellular space] ⇌ Formamide [periplasm]
   Genes: WP_090192824.1

29. Formate transport via diffusion (extracellular to periplasm)
   Formate [extracellular space] ⇌ Formate [periplasm]
   Genes: WP_090194951.1 or WP_090195270.1

30. Glycero-3-phosphoethanolamine transport via diffusion (extracellular to periplasm)
   Sn-Glycero-3-phosphoethanolamine [extracellular space] ⇌ Sn-Glycero-3-phosphoethanolamine [periplasm]

31. D-galacturonate transport via diffusion (extracellular to periplasm)
   D-Galacturonate [extracellular space] ⇌ D-Galacturonate [periplasm]
   Genes: WP_090194951.1 or WP_090195270.1

32. Glucose transport via diffusion (extracellular to periplasm)
   D-Glucose [extracellular space] ⇌ D-Glucose [periplasm]

33. D-glucuronat transport via diffusion (extracellular to periplasm)
   D-Glucuronate [extracellular space] ⇌ D-Glucuronate [periplasm]
   Genes: WP_090194951.1 or WP_090195270.1

34. Glycerol transport via diffusion (extracellular to periplasm)
   Glycerol [extracellular space] ⇌ Glycerol [periplasm]
   Genes: WP_090194951.1 or WP_090195270.1

35. Glycine transport via diffusion (extracellular to periplasm)
   Glycine [extracellular space] ⇌ Glycine [periplasm]

36. H2O transport via diffusion (extracellular to periplasm)
   H2O [extracellular space] ⇌ H2O [periplasm]
   Genes: WP_090194951.1 or WP_090195267.1 or WP_090195270.1 (can also be spontaneous)

37. H2s transport via diffusion (extracellular to periplasm)
   Hydrogen sulfide [extracellular space] ⇌ Hydrogen sulfide [periplasm]

38. Hydrogen transport via diffusion (extracellular to periplasm)
   H2 [extracellular space] ⇌ H2 [periplasm]
   Genes: WP_090194951.1 or WP_090195270.1

39. L-homoserine transport via diffusion (extracellular to periplasm)
   L-Homoserine [extracellular space] ⇌ L-Homoserine [periplasm]

40. Proton transport via diffusion (extracellular to periplasm)
   H+ [extracellular space] ⇌ H+ [periplasm]
   Genes: WP_090194951.1 or WP_090195270.1

41. Hypoxanthine transport via diffusion (extracellular to periplasm)
   Hypoxanthine [extracellular space] ⇌ Hypoxanthine [periplasm]
   Genes: WP_090194951.1 or WP_090195270.1

42. Citrate transport via diffusion extracellular to periplasm
   Isocitrate [extracellular space] ⇌ Isocitrate [periplasm]
   Genes: WP_090192824.1 or WP_090195235.1

43. L-isoleucine transport via diffusion (extracellular to periplasm)
   L-Isoleucine [extracellular space] ⇌ L-Isoleucine [periplasm]
   Genes: WP_090194951.1 or WP_090195270.1

44. Potassium transport via diffusion (extracellular to periplasm)
   Potassium [extracellular space] ⇌ Potassium [periplasm]
   Genes: WP_090194951.1 or WP_090195270.1

45. L-leucine transport via diffusion (extracellular to periplasm)
   L-Leucine [extracellular space] ⇌ L-Leucine [periplasm]
   Genes: WP_090194951.1 or WP_090195270.1

46. L-lysine transport via diffusion (extracellular to periplasm)
   L-Lysine [extracellular space] ⇌ L-Lysine [periplasm]
   Genes: WP_090194671.1 or WP_090194951.1 or WP_090195270.1

47. Methanol transport via diffusion (extracellular to periplasm)
   Methanol [extracellular space] ⇌ Methanol [periplasm]
   Genes: WP_090194951.1 or WP_090195270.1

48. L-methionine transport via diffusion (extracellular to periplasm)
   L-Methionine [extracellular space] ⇌ L-Methionine [periplasm]

49. Magnesium (Mg+2) transport via diffusion (extracellular to periplasm)
   Magnesium [extracellular space] ⇌ Magnesium [periplasm]
   Genes: WP_090194951.1 or WP_090195270.1

50. Manganese (Mn+2) transport via diffusion (extracellular to periplasm)
   Mn2+ [extracellular space] ⇌ Mn2+ [periplasm]
   Genes: WP_090194951.1 or WP_090195270.1

51. Molybdate transport via diffusion (extracellular to periplasm)
   Molybdate [extracellular space] ⇌ Molybdate [periplasm]
   Genes: WP_090194951.1 or WP_090195270.1

52. Sodium transport via diffusion (extracellular to periplasm)
   Sodium [extracellular space] ⇌ Sodium [periplasm]
   Genes: WP_090194951.1 or WP_090195270.1

53. Ammonia transport via diffusion (extracellular to periplasm)
   Ammonium [extracellular space] ⇌ Ammonium [periplasm]
   Genes: WP_090194951.1 or WP_090195270.1 (can also be spontaneous)

54. Nickel transport via diffusion (extracellular to periplasm)
   Nickel [extracellular space] ⇌ Nickel [periplasm]
   Genes: WP_090194951.1 or WP_090195270.1

55. Nitrite transport via diffusion (extracellular to periplasm)
   Nitrite [extracellular space] ⇌ Nitrite [periplasm]
   Genes: WP_090194951.1 or WP_090195270.1

56. Nitrate transport via diffusion (extracellular to periplasm)
   Nitrate [extracellular space] ⇌ Nitrate [periplasm]
   Genes: WP_090194951.1 or WP_090195270.1

57. Oxaloacetate transport via diffusion extracellular to periplasm, EC 5.3.2.2
   Oxaloacetate [extracellular space] ⇌ Oxaloacetate [periplasm]
   Genes: WP_090192824.1

58. Octanoate transport via diffusion (extracellular to periplasm)
   Octanoate (n-C8:0) [extracellular space] ⇌ Octanoate (n-C8:0) [periplasm]

59. L-phenylalanine transport via diffusion (extracellular to periplasm)
   L-Phenylalanine [extracellular space] ⇌ L-Phenylalanine [periplasm]

60. Phosphate transport via diffusion (extracellular to periplasm)
   Phosphate [extracellular space] ⇌ Phosphate [periplasm]
   Genes: WP_090194951.1 or WP_090195270.1

61. Propionate transport via diffusion
   Propionate (n-C3:0) [extracellular space] ⇌ Propionate (n-C3:0) [periplasm]
   Genes: WP_090194951.1 or WP_090195270.1

62. L-Prolinylglycine transport via diffusion (extracellular to periplasm)
   L-Prolinylglycine [extracellular space] ⇌ L-Prolinylglycine [periplasm]

63. Pyruvate transport via diffusion (extracellular to periplasm)
   Pyruvate [extracellular space] ⇌ Pyruvate [periplasm]
   Genes: WP_090194951.1 or WP_090195270.1

64. Sulfite transport via diffusion (extracellular to periplasm)
   Sulfite [extracellular space] ⇌ Sulfite [periplasm]
   Genes: WP_090194951.1 or WP_090195270.1

65. Sulfate transport via diffusion (extracellular to periplasm)
   Sulfate [extracellular space] ⇌ Sulfate [periplasm]
   Genes: WP_090194951.1 or WP_090195270.1

66. D Tagatose transport via diffusion extracellular to periplasm
   D-Tagatose [extracellular space] ⇌ D-Tagatose [periplasm]
   Genes: WP_090192824.1

67. D-tartrate transport via diffusion (extracellular to periplasm)
   D-tartrate [extracellular space] ⇌ D-tartrate [periplasm]

68. Tartrate transport via diffusion (extracellular to periplasm)
   L-tartrate [extracellular space] ⇌ L-tartrate [periplasm]

69. Taurine transport via diffusion (extracellular to periplasm)
   Taurine [extracellular space] ⇌ Taurine [periplasm]
   Genes: WP_090194951.1 or WP_090195270.1

70. Tetrathionate transport via diffusion extracellular to periplasm
   Tetrathionate [extracellular space] ⇌ Tetrathionate [periplasm]
   Genes: WP_090192824.1

71. L-tryptophan transport via diffusion (extracellular to periplasm)
   L-Tryptophan [extracellular space] ⇌ L-Tryptophan [periplasm]

72. Thiosulfate transport via diffusion (extracellular to periplasm)
   Thiosulfate [extracellular space] ⇌ Thiosulfate [periplasm]
   Genes: WP_090194951.1 or WP_090195270.1

73. L-valine transport via diffusion (extracellular to periplasm)
   L-Valine [extracellular space] ⇌ L-Valine [periplasm]
   Genes: WP_090194951.1 or WP_090195270.1

74. Zinc (Zn+2) transport via diffusion (extracellular to periplasm)
   Zinc [extracellular space] ⇌ Zinc [periplasm]
   Genes: WP_090194951.1 or WP_090195270.1

Genes: WP_090192824.1, WP_090195235.1, WP_090194951.1, WP_090195270.1, WP_090194671.1, WP_090195267.1

Subsystem: Transport, Outer Membrane Porin